LXRs regulate gene expression linked to cholesterol transport and efflux

Organism: Drosophila melanogaster
Source: Reactome R-DME-9029569

Inferred computationally, by protein orthology, from the curated human pathway; names of forms and residue numbers follow that pathway's proteins.

PMID: 8878485, 11149950, 12032151, 19481530, 10968783, 20736082, 27669666, 23790976, 22508840, 19837721

Parent pathway: LXR-mediated signaling

Steps in order:

Reaction 1: Oxysterol binds to the ABCA1 gene:NR1H2,3:RXR:NCOR:GPS2:TBL1:HDAC3 complex
Equation: LXR ligand + ABCA1gene:NR1H2,3:RXR:NCOR:GPS2:TBL1:HDAC3 → ABCA1gene:NR1H2,3:RXR:NR1H2,3 ligands:NCOR:GPS2:TBL1:HDAC3
Takes place in: nucleoplasm
Where:
  LXR ligand = any of 24(S),25-EC, 22R-hydroxycholesterol, Cerebrosterol, 27-OH-CHOL
  24(S),25-EC = 24(S),25-epoxycholesterol
  22R-hydroxycholesterol = (22R)-22-hydroxycholesterol
  Cerebrosterol = (24S)-24-hydroxycholesterol
  27-OH-CHOL = (25R)-cholest-5-ene-3beta,26-diol
  ABCA1gene:NR1H2,3:RXR:NCOR:GPS2:TBL1:HDAC3 = complex of NCOR:GPS2:TBL1:HDAC3, Ghost homologue of ABCA1 gene, LXR:RXR
  NCOR:GPS2:TBL1:HDAC3 = complex of GPS2 (CG17002), ebi(1-577), Smr(1-2440), HDAC3
  LXR:RXR = any of NR1H2:RXRA, NR1H3:RXRB, NR1H3:RXRA
  NR1H2:RXRA = complex of EcR(1-460), usp(1-462)
  NR1H3:RXRB = complex of EcR(1-447), usp(1-533)
  NR1H3:RXRA = complex of EcR(1-447), usp(1-462)
  ABCA1gene:NR1H2,3:RXR:NR1H2,3 ligands:NCOR:GPS2:TBL1:HDAC3 = complex of LXR ligand, NCOR:GPS2:TBL1:HDAC3, Ghost homologue of ABCA1 gene, LXR:RXR
PMID: 17604270, 23313547, 9199332, 19481530, 10968783, 23686114, 11931768, 12897148, 20388921, 10858438, 10431238, 19395734
Followed by: step 2

Reaction 2: Co-repressor complex dissociates from the transcription unit of the ABCA1 gene
Equation: ABCA1gene:NR1H2,3:RXR:NR1H2,3 ligands:NCOR:GPS2:TBL1:HDAC3 → ABCA1gene:NR1H2,3:RXR:NR1H2,3 ligands + NCOR:GPS2:TBL1:HDAC3
Takes place in: nucleoplasm
Where:
  ABCA1gene:NR1H2,3:RXR:NR1H2,3 ligands = complex of LXR ligand, Ghost homologue of ABCA1 gene, LXR:RXR
PMID: 22541735, 19481530, 11931768, 12897148
Followed by: step 3

Reaction 3: NCOA1 binds the ABCA1gene:LXR:RXR:LXR ligands complex
Equation: ABCA1gene:NR1H2,3:RXR:NR1H2,3 ligands + tai(2-1441) → NCOA1:NR1H2,3:RXR:NR1H2,3 ligand:ABCA1 gene
Takes place in: nucleoplasm
Where:
  NCOA1:NR1H2,3:RXR:NR1H2,3 ligand:ABCA1 gene = complex of ABCA1gene:NR1H2,3:RXR:NR1H2,3 ligands, tai(2-1441)
PMID: 11559745, 9199332, 19481530, 19701241, 14764426, 12805412
Followed by: step 4

Reaction 4: NCOA1 recruits EP300 to the ABCA1 promoter
Equation: nej(2-2414) + NCOA1:NR1H2,3:RXR:NR1H2,3 ligand:ABCA1 gene → EP300:NCOA1:NR1H2,3:RXR:NR1H2,3 ligand:ABCA1 gene
Takes place in: nucleoplasm
Where:
  EP300:NCOA1:NR1H2,3:RXR:NR1H2,3 ligand:ABCA1 gene = complex of nej(2-2414), NCOA1:NR1H2,3:RXR:NR1H2,3 ligand:ABCA1 gene
PMID: 11559745, 9199332, 19701241, 14764426, 12805412

Members (8): CG17002, EcR, HDAC3, Smr, ebi, nej, tai, usp